Organism: Rattus norvegicus (translated from human by orthology)
Evidence: text mining, prediction, high-throughput screens or automatic expansion of pathway diagrams; not curated as such by hand

Text-mined or predicted regulation:
Transcription factors without a cited paper, each regulates transcription of [this gene product]: A0A0G2JSI8, A6HB98, A6HC66, A6HID6, A6ILF7, Arnt, B0BMU5, Eomes, Erg, Ncoa3, Nr5a2, Pou4f2 [ReMap, DoRothEA confidence D]; A0A8I5ZMQ8, Egr1, Esr1, Fos, Foxp1, Hnf4a, Mitf, Prdm14, Tfap2c [PAZAR, DoRothEA confidence D]; A6IHU9, Foxa1, Gata2, Gata3 [PAZAR, ReMap, DoRothEA confidence B]; Relb [HOCOMOCO, ReMap, DoRothEA confidence C]

Target: Tmtc2
Identifier: F1M369